Tyrosine metabolism - Salicibibacter halophilus
KEGG pathway sale00350
Organism: Salicibibacter halophilus (Prokaryotes > Bacteria > Bacilli > Salicibibacter)
The steps and any description are KEGG's general ones. This genome's genes are matched to them by orthology.
Class: Metabolism > Amino acid metabolism

Reactions
  L-Tyrosine <=> 3-(4-Hydroxyphenyl)pyruvate. L-Tyrosine + 2-Oxoglutarate <=> 3-(4-Hydroxyphenyl)pyruvate + L-Glutamate (R00734, EC 2.6.1.1, 2.6.1.9). Catalysed by aspartate aminotransferase: EPH95_01355; histidinol-phosphate aminotransferase: EPH95_01245.
  Succinate semialdehyde => Succinate. Succinate semialdehyde + NAD+ + H2O <=> Succinate + NADH + H+ (R00713, EC 1.2.1.16). Catalysed by succinate-semialdehyde dehydrogenase / glutarate-semialdehyde dehydrogenase: EPH95_11220, EPH95_18395.
  Succinate semialdehyde => Succinate. Succinate semialdehyde + NADP+ + H2O <=> Succinate + NADPH + H+ (R00714, EC 1.2.1.16, 1.2.1.79). Catalysed by succinate-semialdehyde dehydrogenase / glutarate-semialdehyde dehydrogenase: EPH95_11220, EPH95_18395.
  3,4-Dihydroxyphenylethyleneglycol <=> 3,4-Dihydroxymandelaldehyde. 3,4-Dihydroxyphenylethyleneglycol + NAD+ <=> 3,4-Dihydroxymandelaldehyde + NADH + H+ (R04880, EC 1.1.1.1). Catalysed by S-(hydroxymethyl)glutathione dehydrogenase / alcohol dehydrogenase: EPH95_13450.
